UDP-N-acetyl-alpha-D-glucosamine biosynthesis in Anolis carolinensis

Class: Nucleotide-sugar biosynthesis. Proteins placed by automatic annotation (unreviewed entries).

Sub-pathway: N-acetyl-alpha-D-glucosamine 1-phosphate from alpha-D-glucosamine 6-phosphate (route I)
Step 1 of 2: glucosamine-phosphate N-acetyltransferase (EC 2.3.1.4). Genes: gnpnat1 (H9GBX1)
  D-glucosamine 6-phosphate + acetyl-CoA = N-acetyl-D-glucosamine 6-phosphate + CoA + H(+) [RHEA:10292]
Step 2 of 2: phosphoacetylglucosamine mutase (EC 5.4.2.3). Genes: pgm3 (G1KTQ4)
  N-acetyl-alpha-D-glucosamine 1-phosphate = N-acetyl-D-glucosamine 6-phosphate [RHEA:23804]
